A KEGG organism pathway
Organism: Xanthomonas euvesicatoria pv. citrumelo F1 (Prokaryotes > Bacteria > other Gammaproteobacteria > Xanthomonas)
Genes are placed on KEGG's reference pathway by orthology. The organism may not use every step.

## Reaction sequence 1 (genes listed for only part of it)
1) D-Glucose 1-phosphate => ADP-glucose. Reaction R00948. No gene is listed for this step.
2) ADP-glucose => Amylose. ADP-glucose + Amylose <=> ADP + Amylose (R02421, EC 2.4.1.21). Catalysed by starch synthase: glgA (XACM_0417).
3) Amylose <=> Starch (R02110, EC 2.4.1.18). Catalysed by 1,4-alpha-glucan branching enzyme: glgB1 (XACM_0141), glgB2 (XACM_0418).
4) Starch => Maltodextrin. Starch + n H2O <=> (n+1) Maltodextrin (R11261, EC 3.2.1.68). Catalysed by isoamylase: glgX (XACM_0423), glgX2 (XACM_3146).
5) Maltodextrin <=> 1-alpha-D-[(1->4)-alpha-D-Glucosyl](n-1)-alpha-D-glucopyranoside (R01824, EC 5.4.99.15). Catalysed by (1->4)-alpha-D-glucan 1-alpha-D-glucosylmutase: glgY (XACM_0421).
6) 1-alpha-D-[(1->4)-alpha-D-Glucosyl](n-1)-alpha-D-glucopyranoside => alpha,alpha-Trehalose. 1-alpha-D-[(1->4)-alpha-D-Glucosyl](n-1)-alpha-D-glucopyranoside + H2O <=> alpha,alpha-Trehalose + Maltodextrin (R11256, EC 3.2.1.141). Catalysed by maltooligosyltrehalose trehalohydrolase: XACM_0419.

## Further reactions
D-Glucose 1-phosphate => UDP-glucose. UTP + D-Glucose 1-phosphate <=> Diphosphate + UDP-glucose (R00289, EC 2.7.7.9). Catalysed by UTP--glucose-1-phosphate uridylyltransferase: galU (XACM_2300).
Starch => D-Glucose 1-phosphate. Starch + Orthophosphate <=> Amylose + D-Glucose 1-phosphate (R02111, EC 2.4.1.1). Catalysed by 4-alpha-glucanotransferase: malQ (XACM_0420).
D-Glucose 1-phosphate <=> D-Glucose 6-phosphate (R08639, EC 5.4.2.2). Catalysed by phosphomannomutase / phosphoglucomutase: xanA (XACM_3474), manB (XACM_3806).
D-Glucose => D-Glucose 6-phosphate. ATP + D-Glucose <=> ADP + D-Glucose 6-phosphate (R00299, EC 2.7.1.2). Catalysed by glucokinase: glk (XACM_2177), glk2 (XACM_2990), glk3 (XACM_3040).
alpha,alpha-Trehalose => D-Glucose. alpha,alpha-Trehalose + H2O <=> 2 D-Glucose (R00010, EC 3.2.1.28). Catalysed by alpha,alpha-trehalase: treA (XACM_0607).
D-Glucose 6-phosphate <=> D-Fructose 6-phosphate (R00771, EC 5.3.1.9). Catalysed by glucose-6-phosphate isomerase: pgi (XACM_1812).
UDP-glucose + D-Glucose 6-phosphate => alpha,alpha'-Trehalose 6-phosphate. UDP-glucose + alpha-D-Glucose 6-phosphate <=> UDP + alpha,alpha'-Trehalose 6-phosphate (R02737, EC 2.4.1.15). Catalysed by trehalose 6-phosphate synthase: ostA2 (XACM_3121).
alpha,alpha'-Trehalose 6-phosphate => alpha,alpha-Trehalose. alpha,alpha'-Trehalose 6-phosphate + H2O <=> alpha,alpha-Trehalose + Orthophosphate (R02778, EC 3.1.3.12). Catalysed by trehalose 6-phosphate phosphatase: ostB (XACM_3119).
alpha-Maltose 1-phosphate => Amylose. alpha-Maltose 1-phosphate + Amylose(n) <=> Orthophosphate + Amylose(n+2) (R09994, EC 2.4.99.16). Catalysed by starch synthase (maltosyl-transferring): XACM_0139.
Cellobiose => D-Glucose. Cellobiose + H2O <=> 2 D-Glucose (R00306, EC 3.2.1.21). Catalysed by beta-glucosidase: bglS (XACM_1437), celD (XACM_1816), XACM_2997, bglX (XACM_3763), XACM_4105.
Cellulose => Cellodextrin. Cellulose + H2O <=> Cellulose + Cellodextrin (R11307, EC 3.2.1.4). Catalysed by endoglucanase: egl1 (XACM_0030), egl2 (XACM_0031), egl3 (XACM_0032), XACM_0334, engXCA (XACM_0615), egl4 (XACM_2502).
Cellodextrin => Cellobiose + D-Glucose. Cellodextrin + (n-2) H2O <=> (n-2) D-Glucose + Cellobiose (R02887, EC 3.2.1.21). Catalysed by beta-glucosidase: bglS, celD, XACM_2997, bglX, XACM_4105.
Cellodextrin <=> Cellobiose (R11308, EC 3.2.1.4). Catalysed by endoglucanase: egl1, egl2, egl3, XACM_0334, engXCA, egl4.
Starch <=> Dextrin + Maltose (R02112, EC 3.2.1.1). Catalysed by alpha-amylase: XACM_0793; maltose alpha-D-glucosyltransferase / alpha-amylase: XACM_0140.
Maltose => D-Glucose. Maltose + H2O <=> 2 D-Glucose (R00028, EC 3.2.1.20). Catalysed by alpha-glucosidase: XACM_2581, aglA (XACM_2583), XACM_3207.
Maltose <=> alpha,alpha-Trehalose (R01557, EC 5.4.99.16). Catalysed by maltose alpha-D-glucosyltransferase / alpha-amylase: XACM_0140.
Maltose => D-Glucose + Amylose. Amylose + n D-Glucose <=> n Maltose (R05196, EC 2.4.1.25). Catalysed by 4-alpha-glucanotransferase: malQ.
Maltodextrin => Maltose. Maltodextrin + H2O <=> Maltose (R11262, EC 3.2.1.1). Catalysed by alpha-amylase: XACM_0793; maltose alpha-D-glucosyltransferase / alpha-amylase: XACM_0140.
Sucrose => D-Glucose + D-Fructose. Sucrose + H2O <=> D-Fructose + D-Glucose (R00801, EC 3.2.1.20). Catalysed by alpha-glucosidase: XACM_2581, aglA, XACM_3207.
D-Fructose => D-Fructose 6-phosphate. ATP + D-Fructose <=> ADP + D-Fructose 6-phosphate (R00760, EC 2.7.1.4). Catalysed by fructokinase: XACM_1528.
Sucrose => D-Fructose + Amylose. Sucrose + Amylose <=> D-Fructose + Amylose (R01823, EC 2.4.1.4). Catalysed by amylosucrase: XACM_3382.
UDP-glucose => Cellulose. UDP-glucose + Cellulose <=> UDP + Cellulose (R02889, EC 2.4.1.12). Catalysed by cellulose synthase (UDP-forming): bcsA (XACM_3412).
beta-D-Glucoside => D-Glucose. beta-D-Glucoside + H2O <=> D-Glucose + ROH (R03527, EC 3.2.1.21). Catalysed by beta-glucosidase: bglS, celD, XACM_2997, bglX, XACM_4105.

The pathway described above: Starch and sucrose metabolism - Xanthomonas euvesicatoria pv. citrumelo F1
KEGG pathway xax00500
Class: Metabolism > Carbohydrate metabolism
